Organism: Acer truncatum
Source: MapMan bin assignment (PLAZA 5.0)

Component (1):
Atru.chr7.979

Component (1):
Atru.chr5.1362

MapMan bin: Carbohydrate metabolism > starch metabolism > biosynthesis > ISA1-ISA2 isoamylase-type starch debranching complex
Identifier: 3.2.2.6
Parent bin: Carbohydrate metabolism > starch metabolism > biosynthesis
Child terms with annotated genes: Carbohydrate metabolism > starch metabolism > biosynthesis > ISA1-ISA2 isoamylase-type starch debranching complex > component ISA1 (1); Carbohydrate metabolism > starch metabolism > biosynthesis > ISA1-ISA2 isoamylase-type starch debranching complex > component ISA2 (1)
